L-proline biosynthesis in Thermogemmata fonticola

Class: Amino-acid biosynthesis. Proteins placed by automatic annotation (unreviewed entries).

Sub-pathway: L-glutamate 5-semialdehyde from L-glutamate
Step 1 of 2: glutamate 5-kinase (EC 2.7.2.11). Genes: proB (H0921_14285, A0A7V8VFZ6)
  L-glutamate + ATP = L-glutamyl 5-phosphate + ADP [RHEA:14877]
Step 2 of 2: glutamate-5-semialdehyde dehydrogenase (EC 1.2.1.41). Genes: proA (H0921_04920, A0A7V9AB85)
  L-glutamate 5-semialdehyde + phosphate + NADP(+) = L-glutamyl 5-phosphate + NADPH + H(+) [RHEA:19541]

Sub-pathway: L-proline from L-glutamate 5-semialdehyde
Step 1 of 1: pyrroline-5-carboxylate reductase (EC 1.5.1.2). Genes: proC (H0921_06530, A0A7V9ABD3)
  L-proline + NADP(+) = (S)-1-pyrroline-5-carboxylate + NADPH + 2 H(+) [RHEA:14109]
  L-proline + NAD(+) = (S)-1-pyrroline-5-carboxylate + NADH + 2 H(+) [RHEA:14105]
